A KEGG organism pathway
Organism: Streptomyces davaonensis (Prokaryotes > Bacteria > Actinomycetota > Streptomyces)
Projected from a reference pathway through KEGG orthologs, so not all of it need apply to this organism.

Reaction sequence 1
1. Acetyl-CoA <=> Acetyl phosphate. Acetyl-CoA + Orthophosphate <=> CoA + Acetyl phosphate (R00230, EC 2.3.1.8). Catalysed by phosphate acetyltransferase: pta (BN159_2985).
2. Acetyl phosphate <=> Acetate. ATP + Acetate <=> ADP + Acetyl phosphate (R00315, EC 2.7.2.1). Catalysed by acetate kinase: ackA (BN159_2986).

Further reactions
- L-Cysteate => Taurine. L-Cysteate <=> Taurine + CO2 (R01682, EC 4.1.1.15). Catalysed by glutamate decarboxylase: BN159_4069.
- 2-Oxoglutarate + Taurine => L-Glutamate + Sulfoacetaldehyde. Taurine + 2-Oxoglutarate <=> Sulfoacetaldehyde + L-Glutamate (R01684, EC 2.6.1.55). Catalysed by taurine---2-oxoglutarate transaminase: BN159_4187.
- L-Glutamate => 2-Oxoglutarate. L-Glutamate + NAD+ + H2O <=> 2-Oxoglutarate + Ammonia + NADH + H+ (R00243, EC 1.4.1.2). Catalysed by glutamate dehydrogenase: gdhB (BN159_5293).
- Taurine => 5-L-Glutamyl-taurine. (5-L-Glutamyl)-peptide + Taurine <=> Peptide + 5-L-Glutamyl-taurine (R01687, EC 2.3.2.2). Catalysed by gamma-glutamyltranspeptidase / glutathione hydrolase: ggt1 (BN159_1978), BN159_2002, BN159_7985.
- L-Alanine <=> Pyruvate. L-Alanine + NAD+ + H2O <=> Pyruvate + Ammonia + NADH + H+ (R00396, EC 1.4.1.1). Catalysed by alanine dehydrogenase: ald (BN159_6772).
- 3-Sulfino-L-alanine => Hypotaurine. 3-Sulfino-L-alanine <=> Hypotaurine + CO2 (R02466, EC 4.1.1.15). Catalysed by glutamate decarboxylase: BN159_4069.

The pathway described above: Taurine and hypotaurine metabolism - Streptomyces davaonensis
KEGG pathway sdv00430
Class: Metabolism > Metabolism of other amino acids

Modules complete in this genome
- Phosphate acetyltransferase-acetate kinase pathway, acetyl-CoA => acetate (M00579)
